Organism: Clostridium sulfidigenes. Proteins placed by automatic annotation (unreviewed entries).

Member: phosphate propanoyltransferase (EC 2.3.1.222). Genes: IO99_15765 (A0A084J8T4), IO99_04115 (A0A084JFY4)
  propanoyl-CoA + phosphate = propanoyl phosphate + CoA [RHEA:28046]

Pathway: 1,2-propanediol degradation (polyol metabolism) in Clostridium sulfidigenes.
